One subsystem of Mitsuaria_sp__H24L5A_SEED_model (LuisSoares/MMinte), a genome-scale metabolic model of Mitsuaria sp. H24L5A: 3 reactions and 2 genes.
The model file names no subsystems; reactions are grouped by the subsystem or pathway that their identifiers have in BiGG, VMH, KEGG or MetaCyc, so a group may be only a fragment of its pathway.

1. rxn07312, EC 2.1.1.41
   S-Adenosyl-L-methionine + Cycloartenol <=> S-Adenosyl-homocysteine + H+ + 24-Methylenecycloartanol  (cytosol_0)
   Genes: fig|557855.3.peg.5086

2. S-Adenosyl-L-methionine:zymosterol C-methyltransferase, EC 2.1.1.41
   S-Adenosyl-L-methionine + Zymosterol <=> S-Adenosyl-homocysteine + H+ + Fecosterol  (cytosol_0)
   Genes: fig|557855.3.peg.5086

3. cholesterol ester acylhydrolase, EC 3.1.1.13
   H2O + Cholesterol ester <=> Carboxylic acid + H+ + Cholesterol  (cytosol_0)
   Genes: fig|557855.3.peg.5114

Genes: fig|557855.3.peg.5086, fig|557855.3.peg.5114

Subsystem: Steroid biosynthesis